NAD Metabolism in Izhakiella capsodis N6PO6
Subsystem of EMBL GEMs Izhakiella capsodis N6PO6, a genome-scale metabolic model of Izhakiella capsodis N6PO6. It holds 3 reactions and 1 gene.
The model file names no subsystems; reactions are grouped by the subsystem or pathway that their identifiers have in BiGG, VMH, KEGG or MetaCyc, so a group may be only a fragment of its pathway.

1. Nicotinamide ribonucleotide phosphohydrolase (NMNHYD), EC 3.1.3.5
   H2O + NMN => Phosphate + N Ribosylnicotinamide C11H15N2O5  (cytosol)
   Genes: WP_092873585.1

2. Nucleotide phosphatase (NP1), EC 2.4.2.1
   H+ + Nicotinate + Alpha-D-Ribose 1-phosphate => Phosphate + Nicotinate D-ribonucleoside  (cytosol)

3. Nicotinate D-ribonucleotide synthase (ATP) (NICRNS), EC 2.7.1.173
   ATP + Nicotinate D-ribonucleoside => ADP + H+ + Nicotinate D-ribonucleotide  (cytosol)
   Genes: WP_092873585.1